# Vesicle trafficking > post-Golgi trafficking > coat protein recruiting > ARF-GTPase activation > class II ARF-GAP protein

Organism: Setaria viridis
Source: MapMan bin assignment (PLAZA 5.0)

Genes assigned to this bin (4):
LOC117838406 LOC117836182 LOC117846623 LOC117840446

Identifier: 22.3.2.3.2
Parent bin: Vesicle trafficking > post-Golgi trafficking > coat protein recruiting > ARF-GTPase activation
